Organism: Corynebacterium glutamicum ATCC 13032, genome GCF_000011325.1 (Actinomycetota); 33 of 33 orthologous groups of one pathway present.

- RplA, Ribosomal protein L1 (COG0081): CGL_RS02445 (WP_011013680.1, 236 aa)
- RplB, Ribosomal protein L2 (COG0090): CGL_RS02590 (WP_003854295.1, 280 aa)
- RplC, Ribosomal protein L3 (COG0087): CGL_RS02575 (WP_003854292.1, 218 aa)
- RplD, Ribosomal protein L4 (COG0088): CGL_RS02580 (WP_003854293.1, 218 aa)
- RplE, Ribosomal protein L5 (COG0094): CGL_RS02645 (WP_003854317.1, 191 aa)
- RplF, Ribosomal protein L6P/L9E (COG0097): CGL_RS02720 (WP_003860588.1, 178 aa)
- RplI, Ribosomal protein L9 (COG0359): CGL_RS14855 (WP_011015544.1, 150 aa)
- RplJ, Ribosomal protein L10 (COG0244): CGL_RS02485 (WP_011013688.1, 171 aa)
- RplK, Ribosomal protein L11 (COG0080): CGL_RS02440 (WP_011013679.1, 145 aa)
- RplL, Ribosomal protein L7/L12 (COG0222): CGL_RS02160 (WP_011013641.1, 91 aa), CGL_RS02490 (WP_003854210.1, 128 aa)
- RplM, Ribosomal protein L13 (COG0102): CGL_RS02920 (WP_003854535.1, 147 aa)
- RplN, Ribosomal protein L14 (COG0093): CGL_RS02635 (WP_003854312.1, 122 aa)
- RplO, Ribosomal protein L15 (COG0200): CGL_RS02740 (WP_011013717.1, 148 aa)
- RplP, Ribosomal protein L16/L10AE (COG0197): CGL_RS02610 (WP_003854302.1, 138 aa)
- RplQ, Ribosomal protein L17 (COG0203): CGL_RS02845 (WP_011013732.1, 163 aa)
- RplR, Ribosomal protein L18 (COG0256): CGL_RS02725 (WP_003854346.1, 134 aa)
- RplS, Ribosomal protein L19 (COG0335): CGL_RS10125 (WP_011014838.1, 113 aa)
- RplT, Ribosomal protein L20 (COG0292): CGL_RS06895 (WP_003858719.1, 127 aa)
- RplU, Ribosomal protein L21 (COG0261): CGL_RS11715 (WP_003859302.1, 101 aa)
- RplV, Ribosomal protein L22 (COG0091): CGL_RS02600 (WP_003854297.1, 120 aa)
- RplW, Ribosomal protein L23 (COG0089): CGL_RS02585 (WP_003854294.1, 101 aa)
- RplX, Ribosomal protein L24 (COG0198): CGL_RS02640 (WP_003854314.1, 104 aa)
- RplY, Ribosomal protein L25 (general stress protein Ctc) (COG1825): CGL_RS04710 (WP_011013990.1, 200 aa)
- RpmA, Ribosomal protein L27 (COG0211): CGL_RS11710 (WP_003859304.1, 88 aa)
- RpmB, Ribosomal protein L28 (COG0227): CGL_RS04365 (WP_003858441.1, 78 aa)
- RpmC, Ribosomal protein L29 (COG0255): CGL_RS02615 (WP_003854304.1, 76 aa)
- RpmD, Ribosomal protein L30/L7E (COG1841): CGL_RS02735 (WP_003860590.1, 61 aa)
- RpmE, Ribosomal protein L31 (COG0254): CGL_RS04380 (WP_003858446.1, 88 aa)
- RpmF, Ribosomal protein L32 (COG0333): CGL_RS04385 (WP_003858448.1, 57 aa)
- RpmG, Ribosomal protein L33 (COG0267): CGL_RS04360 (WP_003858439.1, 54 aa)
- RpmH, Ribosomal protein L34 (COG0230): CGL_RS15420 (WP_003855320.1, 47 aa)
- RpmI, Ribosomal protein L35 (COG0291): CGL_RS06890 (WP_003858721.1, 64 aa)
- RpmJ, Ribosomal protein L36 (COG0257): CGL_RS12585 (WP_003857945.1, 40 aa)

Pathway or system: Ribosome 50S subunit.
